MapMan bin: DNA damage response > nucleotide excision repair (NER) > global genome nucleotide excision repair (GG-NER)
Species: Chenopodium quinoa
Database: MapMan bin assignment (MapMan store resource 546)
Identifier: 14.6.1
Parent bin: DNA damage response > nucleotide excision repair (NER)
Child terms with annotated genes: DNA damage response > nucleotide excision repair (NER) > global genome nucleotide excision repair (GG-NER) > multifunctional centrin (CEN1/2) (2); DNA damage response > nucleotide excision repair (NER) > global genome nucleotide excision repair (GG-NER) > DNA repair protein (XPC) (2); DNA damage response > nucleotide excision repair (NER) > global genome nucleotide excision repair (GG-NER) > UV-damaged DNA-binding protein (UV-DDB) heterodimer (4)

DNA damage response > nucleotide excision repair (NER) > global genome nucleotide excision repair (GG-NER) > multifunctional centrin (CEN1/2) (2):
aur62000553-ra aur62006905-ra

DNA damage response > nucleotide excision repair (NER) > global genome nucleotide excision repair (GG-NER) > DNA repair protein (XPC) (2):
- aur62003604-ra
- aur62017915-ra

DNA damage response > nucleotide excision repair (NER) > global genome nucleotide excision repair (GG-NER) > UV-damaged DNA-binding protein (UV-DDB) heterodimer (4):
aur62042762-ra, aur62001652-ra, aur62020125-ra, aur62042468-ra
